One subsystem of EMBL GEMs Lactobacillus senmaizukei DSM 21775 NBRC 103853, a genome-scale metabolic model of Lactobacillus senmaizukei DSM 21775 NBRC 103853: 78 reactions and 27 genes.
The model file names no subsystems; reactions are grouped by the subsystem or pathway that their identifiers have in BiGG, VMH, KEGG or MetaCyc, so a group may be only a fragment of its pathway.

- 1,2-Diacyl-sn-glycerol (didodecanoyl, n-C12:0) [periplasm] -> 1,2-Diacyl-sn-glycerol (didodecanoyl, n-C12:0) [cytosol]. 1,2 diacylglycerol transport via flipping (periplasm to cytoplasm, n-C12:0), no gene assigned.
- 1,2-Diacyl-sn-glycerol (ditetradecanoyl, n-C14:0) [periplasm] -> 1,2-Diacyl-sn-glycerol (ditetradecanoyl, n-C14:0) [cytosol]. 1,2 diacylglycerol transport via flipping (periplasm to cytoplasm, n-C14:0), no gene assigned.
- 1,2-Diacyl-sn-glycerol (dihexadec-9-enoyl, n-C16:1) [periplasm] -> 1,2-Diacyl-sn-glycerol (dihexadec-9-enoyl, n-C16:1) [cytosol]. 1,2 diacylglycerol transport via flipping (periplasm to cytoplasm, n-C16:1), no gene assigned.
- 1,2-Diacyl-sn-glycerol (dioctadecanoyl, n-C18:0) [periplasm] -> 1,2-Diacyl-sn-glycerol (dioctadecanoyl, n-C18:0) [cytosol]. 1,2 diacylglycerol transport via flipping (periplasm to cytoplasm, n-C18:0), no gene assigned.
- 1,2-Diacyl-sn-glycerol (dioctadec-11-enoyl, n-C18:1) [periplasm] -> 1,2-Diacyl-sn-glycerol (dioctadec-11-enoyl, n-C18:1) [cytosol]. 1,2 diacylglycerol transport via flipping (periplasm to cytoplasm, n-C18:1), no gene assigned.
- 2-hexadecanoyl-sn-glycerol 3-phosphate [periplasm] -> 2-hexadecanoyl-sn-glycerol 3-phosphate [cytosol]. 2-Acyl-sn-glycero-3-phosphatidate (n-C16:0) transporter via facilitated diffusion (periplasm), no gene assigned.
- 2-Acyl-sn-glycero-3-phosphoethanolamine (n-C12:0) [periplasm] -> 2-Acyl-sn-glycero-3-phosphoethanolamine (n-C12:0) [cytosol]. 2-Acyl-sn-glycero-3-phosphoethanolamine (n-C12:0) transporter via facilitated diffusion (periplasm), no gene assigned.
- 2-Acyl-sn-glycero-3-phosphoethanolamine (n-C14:0) [periplasm] -> 2-Acyl-sn-glycero-3-phosphoethanolamine (n-C14:0) [cytosol]. 2-Acyl-sn-glycero-3-phosphoethanolamine (n-C14:0) transporter via facilitated diffusion (periplasm), no gene assigned.
- 2-Acyl-sn-glycero-3-phosphoethanolamine (n-C14:1) [periplasm] -> 2-Acyl-sn-glycero-3-phosphoethanolamine (n-C14:1) [cytosol]. 2-Acyl-sn-glycero-3-phosphoethanolamine (n-C14:1) transporter via facilitated diffusion (periplasm), no gene assigned.
- 2-Acyl-sn-glycero-3-phosphoethanolamine (n-C16:0) [periplasm] -> 2-Acyl-sn-glycero-3-phosphoethanolamine (n-C16:0) [cytosol]. 2-Acyl-sn-glycero-3-phosphoethanolamine (n-C16:0) transporter via facilitated diffusion (periplasm), no gene assigned.
- 2-Acyl-sn-glycero-3-phosphoethanolamine (n-C18:0) [periplasm] -> 2-Acyl-sn-glycero-3-phosphoethanolamine (n-C18:0) [cytosol]. 2-Acyl-sn-glycero-3-phosphoethanolamine (n-C18:0) transporter via facilitated diffusion (periplasm), no gene assigned.
- 2-Acyl-sn-glycero-3-phosphoethanolamine (n-C18:1) [periplasm] -> 2-Acyl-sn-glycero-3-phosphoethanolamine (n-C18:1) [cytosol]. 2-Acyl-sn-glycero-3-phosphoethanolamine (n-C18:1) transporter via facilitated diffusion (periplasm), no gene assigned.
- 2-Acyl-sn-glycero-3-phosphoglycerol (n-C12:0) [periplasm] -> 2-Acyl-sn-glycero-3-phosphoglycerol (n-C12:0) [cytosol]. 2-Acyl-sn-glycero-3-phosphoglycerol (n-C12:0) transporter via facilitated diffusion (periplasm), no gene assigned.
- 2-Acyl-sn-glycero-3-phosphoglycerol (n-C14:0) [periplasm] -> 2-Acyl-sn-glycero-3-phosphoglycerol (n-C14:0) [cytosol]. 2-Acyl-sn-glycero-3-phosphoglycerol (n-C14:0) transporter via facilitated diffusion (periplasm), no gene assigned.
- 2-Acyl-sn-glycero-3-phosphoglycerol (n-C16:0) [periplasm] -> 2-Acyl-sn-glycero-3-phosphoglycerol (n-C16:0) [cytosol]. 2-Acyl-sn-glycero-3-phosphoglycerol (n-C16:0) transporter via facilitated diffusion (periplasm), no gene assigned.
- 2-Acyl-sn-glycero-3-phosphoglycerol (n-C16:1) [periplasm] -> 2-Acyl-sn-glycero-3-phosphoglycerol (n-C16:1) [cytosol]. 2-Acyl-sn-glycero-3-phosphoglycerol (n-C16:1) transporter via facilitated diffusion (periplasm), no gene assigned.
- 2-Acyl-sn-glycero-3-phosphoglycerol (n-C18:0) [periplasm] -> 2-Acyl-sn-glycero-3-phosphoglycerol (n-C18:0) [cytosol]. 2-Acyl-sn-glycero-3-phosphoglycerol (n-C18:0) transporter via facilitated diffusion (periplasm), no gene assigned.
- 2-Acyl-sn-glycero-3-phosphoglycerol (n-C18:1) [periplasm] -> 2-Acyl-sn-glycero-3-phosphoglycerol (n-C18:1) [cytosol]. 2-Acyl-sn-glycero-3-phosphoglycerol (n-C18:1) transporter via facilitated diffusion (periplasm), no gene assigned.
- H+ [periplasm] + 4-Hydroxyphenylacetate [periplasm] -> H+ [cytosol] + 4-Hydroxyphenylacetate [cytosol]. 4 hydroxyphenylacetate transport in via proton symport periplasm, encoded by WP_061777149.1.
- Phosphoenolpyruvate [cytosol] + N-Acetylmuramate [periplasm] -> N-acetylmuramate 6-phosphate [cytosol] + Pyruvate [cytosol]. N-acetylmuramate transport via PEP:Pyr PTS (periplasm), no gene assigned.
- Adenine [periplasm] + H+ [periplasm] <-> Adenine [cytosol] + H+ [cytosol]. Adenine transport via proton symport (reversible) (periplasm), encoded by WP_061775703.1.
- Aminoimidazole-riboside [periplasm] <-> Aminoimidazole-riboside [cytosol]. Aminoimidazole riboside facilitated transport periplasm, no gene assigned.
- L-Alanine [periplasm] + H+ [periplasm] -> L-Alanine [cytosol] + H+ [cytosol]. L-alanine transport in via proton symport (periplasm), encoded by WP_061776391.1.
- L-Arabinose [cytosol] + H+ [periplasm] -> H+ [cytosol] + L-Arabinose [periplasm]. L-arabinose transport via proton antiport (periplasm), encoded by WP_061776597.1.
- L-Aspartate [periplasm] + H+ [periplasm] -> L-Aspartate [cytosol] + H+ [cytosol]. L-aspartate transport in via proton symport (periplasm), encoded by WP_061776799.1.
- Beta-Alanine [periplasm] + H+ [periplasm] -> Beta-Alanine [cytosol] + H+ [cytosol]. Beta-alanine transport in via proton symport (periplasm), encoded by WP_061776391.1.
- H+ [periplasm] + Benzyl alcohol [periplasm] -> H+ [cytosol] + Benzyl alcohol [cytosol]. Benzyl alcohol transport in via proton symport (periplasm), no gene assigned.
- ATP [cytosol] + H2O [cytosol] + Calcium [periplasm] -> ADP [cytosol] + Calcium [cytosol] + H+ [cytosol] + Phosphate [cytosol]. Calcium transport via ABC system (periplasm) (EC 3.6.3.8), encoded by WP_061776778.1 or WP_061777114.1.
- L-Carnitine [periplasm] + H+ [periplasm] <-> L-Carnitine [cytosol] + H+ [cytosol]. L-carnitine outward transport (H+ antiport), no gene assigned.
- D-Alanine [periplasm] + H+ [periplasm] -> D-Alanine [cytosol] + H+ [cytosol]. D-alanine transport in via proton symport (periplasm), encoded by WP_061776391.1.
- H+ [periplasm] + D Arabinose [cytosol] -> H+ [cytosol] + D Arabinose [periplasm]. D-arabinose transport via proton antiport (periplasm), encoded by WP_061776382.1 or WP_061776597.1.
- H+ [periplasm] + D-Serine [periplasm] -> H+ [cytosol] + D-Serine [cytosol]. D-serine transport in via proton symport (periplasm), encoded by WP_061776391.1.
- Fe2+ [cytosol] + H+ [periplasm] + Potassium [periplasm] -> H+ [cytosol] + Potassium [cytosol] + Fe2+ [periplasm]. Iron(II) transport out via antiport (periplasm), no gene assigned.
- Enterochelin [cytosol] + H+ [periplasm] -> H+ [cytosol] + Enterochelin [periplasm]. Enterochelin transport (secretion), encoded by WP_061777019.1.
- D-Gluconate [periplasm] + H+ [periplasm] <-> D-Gluconate [cytosol] + H+ [cytosol]. D-gluconate transport via proton symport, reversible (periplasm), encoded by WP_061777132.1.
- 4-Aminobutanoate [cytosol] + L-Glutamate [periplasm] <-> L-Glutamate [cytosol] + 4-Aminobutanoate [periplasm]. 4-aminobutyrate/glutamate antiport (periplasm), encoded by WP_061777561.1.
- L-Glutamate [periplasm] + H+ [periplasm] <-> L-Glutamate [cytosol] + H+ [cytosol]. L-glutamate transport via proton symport, reversible (periplasm), encoded by WP_061776799.1.
- Glycine [periplasm] + H+ [periplasm] -> Glycine [cytosol] + H+ [cytosol]. Glycine transport in via proton symport (periplasm), encoded by WP_061776391.1.
- Guanine [periplasm] + H+ [periplasm] -> Guanine [cytosol] + H+ [cytosol]. Guanine transport in via proton symport (periplasm), encoded by WP_061775763.1.
- Guanine [periplasm] <-> Guanine [cytosol]. Guanine transport via diffusion (periplasm), no gene assigned.
- H2O [periplasm] <-> H2O [cytosol]. H2O transport via diffusion (periplasm), encoded by WP_061775679.1 (can also be spontaneous).
- 3-(3-hydroxy-phenyl)propionate [periplasm] + H+ [periplasm] <-> 3-(3-hydroxy-phenyl)propionate [cytosol] + H+ [cytosol]. 3-(3-hydroxyphenyl)propionate transport via proton symport, reversible (periplasm), encoded by WP_061776325.1.
- H+ [periplasm] + Hypoxanthine [periplasm] -> H+ [cytosol] + Hypoxanthine [cytosol]. Hypoxanthine transport in via proton symport (periplasm), encoded by WP_061775763.1.
- Hypoxanthine [periplasm] <-> Hypoxanthine [cytosol]. Hypoxanthine transport (periplasm), no gene assigned.
- ATP [cytosol] + H2O [cytosol] + 1,2-didodecanoyl-sn-glycerol 3-phosphate [cytosol] -> ADP [cytosol] + H+ [cytosol] + Phosphate [cytosol] + 1,2-didodecanoyl-sn-glycerol 3-phosphate [periplasm]. Phosphatidate transport via ABC system (n-C12:0, periplasm), encoded by WP_061775948.1 or WP_061776838.1.
- ATP [cytosol] + H2O [cytosol] + 1,2-ditetradecanoyl-sn-glycerol 3-phosphate [cytosol] -> ADP [cytosol] + H+ [cytosol] + Phosphate [cytosol] + 1,2-ditetradecanoyl-sn-glycerol 3-phosphate [periplasm]. Phosphatidate transport via ABC system (n-C14:0, periplasm), encoded by WP_061775948.1 or WP_061776838.1.
- ATP [cytosol] + H2O [cytosol] + 1,2-dihexadecanoyl-sn-glycerol 3-phosphate [cytosol] -> ADP [cytosol] + H+ [cytosol] + Phosphate [cytosol] + 1,2-dihexadecanoyl-sn-glycerol 3-phosphate [periplasm]. Phosphatidate transport via ABC system (n-C16:0, periplasm), encoded by WP_061775948.1 or WP_061776838.1.
- ATP [cytosol] + H2O [cytosol] + 1,2-dihexadec-9-enoyl-sn-glycerol 3-phosphate [cytosol] -> ADP [cytosol] + H+ [cytosol] + Phosphate [cytosol] + 1,2-dihexadec-9-enoyl-sn-glycerol 3-phosphate [periplasm]. Phosphatidate transport via ABC system (n-C16:1, periplasm), encoded by WP_061775948.1 or WP_061776838.1.
- ATP [cytosol] + H2O [cytosol] + 1,2-dioctadecanoyl-sn-glycerol 3-phosphate [cytosol] -> ADP [cytosol] + H+ [cytosol] + Phosphate [cytosol] + 1,2-dioctadecanoyl-sn-glycerol 3-phosphate [periplasm]. Phosphatidate transport via ABC system (n-C18:0, periplasm), encoded by WP_061775948.1 or WP_061776838.1.
- ATP [cytosol] + H2O [cytosol] + 1,2-dioctadec-11-enoyl-sn-glycerol 3-phosphate [cytosol] -> ADP [cytosol] + H+ [cytosol] + Phosphate [cytosol] + 1,2-dioctadec-11-enoyl-sn-glycerol 3-phosphate [periplasm]. Phosphatidate transport via ABC system (n-C18:1, periplasm), encoded by WP_061775948.1 or WP_061776838.1.
- ATP [cytosol] + H2O [cytosol] + Phosphatidylethanolamine (didodecanoyl, n-C12:0) [cytosol] -> ADP [cytosol] + H+ [cytosol] + Phosphate [cytosol] + Phosphatidylethanolamine (didodecanoyl, n-C12:0) [periplasm]. Phosphatidylethanolamine transport via ABC system (n-C12:0, periplasm), encoded by WP_061775948.1 or WP_061776838.1 or WP_061776839.1.
- ATP [cytosol] + H2O [cytosol] + Phosphatidylethanolamine (ditetradecanoyl, n-C14:0) [cytosol] -> ADP [cytosol] + H+ [cytosol] + Phosphate [cytosol] + Phosphatidylethanolamine (ditetradecanoyl, n-C14:0) [periplasm]. Phosphatidylethanolamine transport via ABC system (n-C14:0, periplasm), encoded by WP_061775948.1 or WP_061776838.1.
- ATP [cytosol] + H2O [cytosol] + Phosphatidylethanolamine (ditetradec-7-enoyl, n-C14:1) [cytosol] -> ADP [cytosol] + H+ [cytosol] + Phosphate [cytosol] + Phosphatidylethanolamine (ditetradec-7-enoyl, n-C14:1) [periplasm]. Phosphatidylethanolamine transport via ABC system (n-C14:1, periplasm), encoded by WP_061775948.1 or WP_061776838.1.
- ATP [cytosol] + H2O [cytosol] + Phosphatidylethanolamine (dihexadecanoyl, n-C16:0) [cytosol] -> ADP [cytosol] + H+ [cytosol] + Phosphate [cytosol] + Phosphatidylethanolamine (dihexadecanoyl, n-C16:0) [periplasm]. Phosphatidylethanolamine transport via ABC system (n-C16:0, periplasm), encoded by WP_061775948.1 or WP_061776838.1 or WP_061776839.1.
- ATP [cytosol] + H2O [cytosol] + Phosphatidylethanolamine (dioctadecanoyl, n-C18:0) [cytosol] -> ADP [cytosol] + H+ [cytosol] + Phosphate [cytosol] + Phosphatidylethanolamine (dioctadecanoyl, n-C18:0) [periplasm]. Phosphatidylethanolamine transport via ABC system (n-C18:0, periplasm), encoded by WP_061775948.1 or WP_061776838.1 or WP_061776839.1.
- ATP [cytosol] + H2O [cytosol] + Phosphatidylethanolamine (dioctadec-11-enoyl, n-C18:1) [cytosol] -> ADP [cytosol] + H+ [cytosol] + Phosphate [cytosol] + Phosphatidylethanolamine (dioctadec-11-enoyl, n-C18:1) [periplasm]. Phosphatidylethanolamine transport via ABC system (n-C18:1, periplasm), encoded by WP_061775948.1 or WP_061776838.1 or WP_061776839.1.
- ATP [cytosol] + H2O [cytosol] + Phosphatidylglycerophosphate (didodecanoyl, n-C12:0) [cytosol] -> ADP [cytosol] + H+ [cytosol] + Phosphate [cytosol] + Phosphatidylglycerophosphate (didodecanoyl, n-C12:0) [periplasm]. Phosphatidylglycerophosphate transport via ABC system (n-C12:0, periplasm), encoded by WP_061775948.1 or WP_061776838.1 or WP_061776839.1.
- ATP [cytosol] + H2O [cytosol] + Phosphatidylglycerophosphate (ditetradecanoyl, n-C14:0) [cytosol] -> ADP [cytosol] + H+ [cytosol] + Phosphate [cytosol] + Phosphatidylglycerophosphate (ditetradecanoyl, n-C14:0) [periplasm]. Phosphatidylglycerophosphate transport via ABC system (n-C14:0, periplasm), encoded by WP_061775948.1 or WP_061776838.1.
- ATP [cytosol] + H2O [cytosol] + Phosphatidylglycerophosphate (dihexadecanoyl, n-C16:0) [cytosol] -> ADP [cytosol] + H+ [cytosol] + Phosphate [cytosol] + Phosphatidylglycerophosphate (dihexadecanoyl, n-C16:0) [periplasm]. Phosphatidylglycerophosphate transport via ABC system (n-C16:0, periplasm), encoded by WP_061775948.1 or WP_061776838.1 or WP_061776839.1.
- ATP [cytosol] + H2O [cytosol] + Phosphatidylglycerophosphate (dihexadec-9-enoyl, n-C16:1) [cytosol] -> ADP [cytosol] + H+ [cytosol] + Phosphate [cytosol] + Phosphatidylglycerophosphate (dihexadec-9-enoyl, n-C16:1) [periplasm]. Phosphatidylglycerophosphate transport via ABC system (n-C16:1, periplasm), encoded by WP_061775948.1 or WP_061776838.1 or WP_061776839.1.
- ATP [cytosol] + H2O [cytosol] + Phosphatidylglycerophosphate (dioctadecanoyl, n-C18:0) [cytosol] -> ADP [cytosol] + H+ [cytosol] + Phosphate [cytosol] + Phosphatidylglycerophosphate (dioctadecanoyl, n-C18:0) [periplasm]. Phosphatidylglycerophosphate transport via ABC system (n-C18:0, periplasm), encoded by WP_061775948.1 or WP_061776838.1 or WP_061776839.1.
- ATP [cytosol] + H2O [cytosol] + Phosphatidylglycerophosphate (dioctadec-11-enoyl, n-C18:1) [cytosol] -> ADP [cytosol] + H+ [cytosol] + Phosphate [cytosol] + Phosphatidylglycerophosphate (dioctadec-11-enoyl, n-C18:1) [periplasm]. Phosphatidylglycerophosphate transport via ABC system (n-C18:1, periplasm), encoded by WP_061775948.1 or WP_061776838.1 or WP_061776839.1.
- ATP [cytosol] + H2O [cytosol] + Putrescine [periplasm] -> ADP [cytosol] + H+ [cytosol] + Phosphate [cytosol] + Putrescine [cytosol]. Putrescine transport via ABC system (periplasm) (EC 3.6.3.31), encoded by WP_061775794.1.
- Spermidine [cytosol] + H+ [periplasm] -> H+ [cytosol] + Spermidine [periplasm]. Spermidine transport out via proton antiport (periplasm), encoded by WP_061776339.1.
- Succinate [cytosol] + H+ [periplasm] -> H+ [cytosol] + Succinate [periplasm]. Succinate transport out via proton antiport (periplasm), no gene assigned.
- H+ [periplasm] + D-Xylose [periplasm] -> H+ [cytosol] + D-Xylose [cytosol]. D-xylose transport in via proton symport (periplasm), encoded by WP_061776371.1.
- Agmatine [cytosol] + L-Arginine [periplasm] <-> L-Arginine [cytosol] + Agmatine [periplasm]. Arginine/agmatine antiport (periplasm), no gene assigned.
- L-Arginine [cytosol] + H+ [periplasm] -> H+ [cytosol] + L-Arginine [periplasm]. L-arginine transport out via proton antiport (cytoplasm to periplasm), encoded by WP_061776332.1.
- ATP [cytosol] + L-Cysteine [cytosol] + H2O [cytosol] -> ADP [cytosol] + H+ [cytosol] + Phosphate [cytosol] + L-Cysteine [periplasm]. L-cysteine export via ABC system (cytoplasm to periplasm) (EC 3.6.3.21), encoded by WP_061776050.1 and WP_061776051.1.
- ATP [cytosol] + H2O [cytosol] + L-Cysteine [periplasm] -> ADP [cytosol] + L-Cysteine [cytosol] + H+ [cytosol] + Phosphate [cytosol]. L-cysteine uptake via ABC system (periplasm) (EC 3.6.3.21), no gene assigned.
- ATP [cytosol] + Reduced glutathione [cytosol] + H2O [cytosol] -> ADP [cytosol] + H+ [cytosol] + Phosphate [cytosol] + Reduced glutathione [periplasm]. Glutathione export via ABC system (cytoplasm to periplasm), encoded by WP_061775949.1 or (WP_061776050.1 and WP_061776051.1).
- ATP [cytosol] + H2O [cytosol] + Reduced glutathione [periplasm] -> ADP [cytosol] + Reduced glutathione [cytosol] + H+ [cytosol] + Phosphate [cytosol]. Reduced glutathione via ABC system (periplasm), no gene assigned.
- Lactose [cytosol] + H+ [periplasm] -> H+ [cytosol] + Lactose [periplasm]. Lactose transport via proton aniport (periplasm), encoded by WP_061776597.1.
- H+ [periplasm] + Lactose [periplasm] <-> H+ [cytosol] + Lactose [cytosol]. Lactose transport via proton symport (periplasm), no gene assigned.
- H+ [periplasm] + L-Lysine [periplasm] -> H+ [cytosol] + L-Lysine [cytosol]. L-lysine transport in via proton symport (periplasm), encoded by WP_061776098.1.
- L-Lysine [cytosol] + H+ [periplasm] -> H+ [cytosol] + L-Lysine [periplasm]. L-lysine transport out via proton antiport (cytoplasm to periplasm), encoded by WP_061776332.1.
- H+ [periplasm] + Melibiose [periplasm] -> H+ [cytosol] + Melibiose [cytosol]. Melibiose transport in via symport (periplasm), encoded by WP_061775610.1 or WP_061776790.1.
- Melibiose [cytosol] + H+ [periplasm] -> H+ [cytosol] + Melibiose [periplasm]. Melibiose transport in via antiport (periplasm), encoded by WP_061776597.1.

Genes: WP_061777149.1, WP_061775703.1, WP_061776391.1, WP_061776597.1, WP_061776332.1, WP_061776799.1, WP_061776778.1, WP_061777114.1, WP_061776050.1, WP_061776051.1, WP_061776382.1, WP_061777019.1, WP_061777132.1, WP_061777561.1, WP_061775949.1, WP_061775763.1, WP_061775679.1, WP_061776325.1, WP_061776098.1, WP_061775610.1, WP_061776790.1, WP_061775948.1, WP_061776838.1, WP_061776839.1, WP_061775794.1, WP_061776339.1, WP_061776371.1

Subsystem: Transport, Inner Membrane